# maker-scaffold01575-augustus-gene-0.20 targets (part 1 of 2)

Organism: Castanea mollissima
Source: PlantRegMap

Genes with the motif in their promoter (1987):
augustus_masked-scaffold00033-abinit-gene-1.9 augustus_masked-scaffold00107-abinit-gene-0.16 augustus_masked-scaffold00190-abinit-gene-1.0 augustus_masked-scaffold00209-abinit-gene-1.1 augustus_masked-scaffold00253-abinit-gene-0.7 augustus_masked-scaffold00315-abinit-gene-1.6 augustus_masked-scaffold00332-abinit-gene-0.15 augustus_masked-scaffold00370-abinit-gene-1.0 augustus_masked-scaffold00416-abinit-gene-0.4 augustus_masked-scaffold00444-abinit-gene-1.1 augustus_masked-scaffold00448-abinit-gene-0.16 augustus_masked-scaffold00457-abinit-gene-0.0 augustus_masked-scaffold00481-abinit-gene-0.0 augustus_masked-scaffold00491-abinit-gene-0.10 augustus_masked-scaffold00552-abinit-gene-0.1 augustus_masked-scaffold00665-abinit-gene-0.1 augustus_masked-scaffold00780-abinit-gene-0.17 augustus_masked-scaffold00845-abinit-gene-0.1 augustus_masked-scaffold00870-abinit-gene-0.7 augustus_masked-scaffold00932-abinit-gene-0.15 augustus_masked-scaffold00936-abinit-gene-0.2 augustus_masked-scaffold01056-abinit-gene-0.7 augustus_masked-scaffold01064-abinit-gene-0.1 augustus_masked-scaffold01117-abinit-gene-0.5 augustus_masked-scaffold01468-abinit-gene-0.5
augustus_masked-scaffold01605-abinit-gene-0.10 augustus_masked-scaffold01668-abinit-gene-0.6 augustus_masked-scaffold01679-abinit-gene-0.4 augustus_masked-scaffold01826-abinit-gene-0.10 augustus_masked-scaffold01970-abinit-gene-0.11 augustus_masked-scaffold01982-abinit-gene-0.1 augustus_masked-scaffold02022-abinit-gene-0.7 augustus_masked-scaffold02034-abinit-gene-0.6 augustus_masked-scaffold02073-abinit-gene-0.8 augustus_masked-scaffold02219-abinit-gene-0.1 augustus_masked-scaffold02383-abinit-gene-0.6 augustus_masked-scaffold02580-abinit-gene-0.9 augustus_masked-scaffold02607-abinit-gene-0.0 augustus_masked-scaffold02620-abinit-gene-0.1 augustus_masked-scaffold02748-abinit-gene-0.4 augustus_masked-scaffold02768-abinit-gene-0.8 augustus_masked-scaffold02843-abinit-gene-0.5 augustus_masked-scaffold02849-abinit-gene-0.3 augustus_masked-scaffold03105-abinit-gene-0.1 augustus_masked-scaffold03112-abinit-gene-0.0 augustus_masked-scaffold03146-abinit-gene-0.2 augustus_masked-scaffold03265-abinit-gene-0.0 augustus_masked-scaffold03268-abinit-gene-0.1 augustus_masked-scaffold03287-abinit-gene-0.4 augustus_masked-scaffold03536-abinit-gene-0.1
augustus_masked-scaffold03569-abinit-gene-0.4 augustus_masked-scaffold03701-abinit-gene-0.0 augustus_masked-scaffold03791-abinit-gene-0.2 augustus_masked-scaffold03853-abinit-gene-0.0 augustus_masked-scaffold04510-abinit-gene-0.5 augustus_masked-scaffold04625-abinit-gene-0.0 augustus_masked-scaffold04719-abinit-gene-0.5 augustus_masked-scaffold04812-abinit-gene-0.0 augustus_masked-scaffold05058-abinit-gene-0.7 augustus_masked-scaffold05173-abinit-gene-0.4 augustus_masked-scaffold05207-abinit-gene-0.0 augustus_masked-scaffold05270-abinit-gene-0.3 augustus_masked-scaffold05422-abinit-gene-0.1 augustus_masked-scaffold05700-abinit-gene-0.2 augustus_masked-scaffold05753-abinit-gene-0.0 augustus_masked-scaffold05781-abinit-gene-0.0 augustus_masked-scaffold05885-abinit-gene-0.1 augustus_masked-scaffold06048-abinit-gene-0.1 augustus_masked-scaffold06055-abinit-gene-0.5 augustus_masked-scaffold06268-abinit-gene-0.3 augustus_masked-scaffold06390-abinit-gene-0.7 augustus_masked-scaffold06479-abinit-gene-0.4 augustus_masked-scaffold06532-abinit-gene-0.1 augustus_masked-scaffold06534-abinit-gene-0.8 augustus_masked-scaffold06540-abinit-gene-0.4
augustus_masked-scaffold06607-abinit-gene-0.4 augustus_masked-scaffold06655-abinit-gene-0.0 augustus_masked-scaffold06916-abinit-gene-0.0 augustus_masked-scaffold07031-abinit-gene-0.3 augustus_masked-scaffold07333-abinit-gene-0.2 augustus_masked-scaffold07504-abinit-gene-0.1 augustus_masked-scaffold07951-abinit-gene-0.4 augustus_masked-scaffold07962-abinit-gene-0.1 augustus_masked-scaffold08433-abinit-gene-0.0 augustus_masked-scaffold08702-abinit-gene-0.2 augustus_masked-scaffold10083-abinit-gene-0.1 augustus_masked-scaffold10417-abinit-gene-0.1 augustus_masked-scaffold11049-abinit-gene-0.0 augustus_masked-scaffold11181-abinit-gene-0.2 augustus_masked-scaffold11928-abinit-gene-0.2 augustus_masked-scaffold12087-abinit-gene-0.0 augustus_masked-scaffold12695-abinit-gene-0.0 augustus_masked-scaffold13036-abinit-gene-0.1 augustus_masked-scaffold13037-abinit-gene-0.1 augustus_masked-scaffold14081-abinit-gene-0.3 augustus_masked-scaffold14758-abinit-gene-0.0 augustus_masked-scaffold15354-abinit-gene-0.1 augustus_masked-scaffold15646-abinit-gene-0.0 augustus_masked-scaffold16726-abinit-gene-0.1 augustus_masked-scaffold17412-abinit-gene-0.0
augustus_masked-scaffold17627-abinit-gene-0.0 augustus_masked-scaffold17943-abinit-gene-0.0 augustus_masked-scaffold18003-abinit-gene-0.0 augustus_masked-scaffold18135-abinit-gene-0.0 augustus_masked-scaffold19861-abinit-gene-0.1 augustus_masked-scaffold20279-abinit-gene-0.0 augustus_masked-scaffold20927-abinit-gene-0.0 augustus_masked-scaffold20930-abinit-gene-0.4 augustus_masked-scaffold22090-abinit-gene-0.1 augustus_masked-scaffold22211-abinit-gene-0.0 augustus_masked-scaffold22842-abinit-gene-0.0 augustus_masked-scaffold24683-abinit-gene-0.0 augustus_masked-scaffold24805-abinit-gene-0.0 augustus_masked-scaffold26046-abinit-gene-0.0 augustus_masked-scaffold27886-abinit-gene-0.1 augustus_masked-scaffold31736-abinit-gene-0.0 augustus_masked-scaffold37822-abinit-gene-0.0 augustus_masked-scaffold38861-abinit-gene-0.1 g10029 g10093 g10149 g1016 g10170 g10201 g10256
g10372 g10373 g10404 g10411 g10412 g10483 g10493 g10494 g10558 g10614 g10810 g10821 g10860 g1091 g10992 g10993 g11021 g11078 g11104 g11119 g11154 g11189 g11345 g11377 g1139
g11423 g11440 g11504 g11544 g11573 g1169 g11751 g11796 g11894 g1190 g11902 g11903 g11907 g11922 g11952 g11978 g11997 g12006 g12030 g12130 g12134 g1214 g12217 g12255 g12270
g12271 g12280 g12290 g12324 g12362 g12387 g12442 g12612 g12656 g12704 g12739 g12800 g12809 g1287 g12899 g12911 g12942 g13125 g13153 g13175 g13311 g13351 g13383 g13411 g13533
g13545 g13611 g13624 g13666 g13694 g13696 g13885 g13963 g14047 g14139 g14144 g14225 g14241 g14253 g14276 g14362 g14413 g14466 g14469 g14470 g14479 g1454 g14597 g14610 g14612
g14661 g14671 g14675 g14681 g14712 g14715 g14748 g14758 g14759 g14773 g14818 g14821 g14871 g14887 g14914 g14921 g14953 g15034 g15052 g15053 g151 g15170 g15228 g1524 g1529
g15336 g15469 g15475 g15511 g15518 g15562 g15631 g15679 g15680 g15713 g15763 g15821 g15969 g15983 g16 g16041 g16050 g16111 g16124 g16148 g16153 g16155 g16176 g1619 g16216
g16262 g16299 g16353 g16400 g16537 g16542 g1655 g16601 g16606 g16607 g16614 g16663 g16705 g16729 g16748 g16791 g1693 g17014 g17124 g17152 g17153 g17187 g17198 g17239 g17321
g17353 g17470 g17481 g17489 g17549 g17556 g17565 g17630 g17659 g1767 g17820 g17835 g17871 g1804 g18137 g18308 g18331 g18338 g18452 g18464 g18481 g18543 g18596 g18600 g18614
g18632 g18741 g18767 g1899 g18994 g19028 g19032 g19122 g1916 g19239 g19263 g19357 g19359 g19402 g19427 g19444 g19448 g19458 g1952 g19565 g19574 g19600 g19687 g19718 g19772
g1985 g19875 g20124 g20135 g20299 g20328 g20400 g20413 g20543 g20548 g20549 g20587 g20616 g20649 g20743 g21081 g2112 g21137 g21166 g21210 g21232 g2128 g21284 g21310 g21318
g21324 g21341 g21422 g21458 g21562 g21594 g21640 g21680 g21691 g2176 g21767 g21819 g21820 g21856 g21877 g2191 g21910 g21964 g22040 g22090 g22105 g22158 g22175 g22180 g22218
g22230 g22261 g22280 g22308 g22457 g22485 g22487 g22508 g2251 g22653 g22710 g22714 g22790 g22808 g22927 g22946 g22967 g23021 g2308 g23109 g23278 g23279 g23561 g23581 g23582
g23681 g23741 g2379 g2383 g23841 g23976 g24007 g24038 g2404 g24057 g24066 g2412 g24147 g24149 g24162 g24220 g24268 g24271 g24298 g24327 g24332 g24413 g2442 g24473 g24549
g24578 g24626 g24629 g24725 g24738 g24778 g24823 g24839 g24904 g24943 g24979 g2498 g25140 g25164 g2523 g25251 g25265 g25290 g25292 g25338 g2540 g25457 g25491 g25531 g25540
g25640 g25662 g25689 g2570 g25819 g25923 g25927 g25938 g25950 g25976 g2604 g26067 g26079 g26151 g26155 g2628 g26304 g26446 g26572 g26709 g26765 g26845 g26965 g27004 g27049
g27050 g27061 g27133 g2717 g27174 g2718 g27240 g27277 g2733 g27339 g27365 g2743 g27443 g27449 g27597 g27603 g27629 g27683 g2773 g27733 g2774 g27863 g27926 g27927 g27943
g28105 g28150 g28209 g28210 g28297 g28310 g28333 g28446 g28484 g28523 g28541 g2860 g28680 g28797 g28873 g28878 g28889 g28909 g28921 g29000 g29004 g29056 g29065 g29142 g29159
g29280 g29288 g29294 g29340 g29354 g29505 g29548 g29549 g29552 g29573 g29581 g29595 g29601 g29608 g29651 g29670 g29682 g29727 g29736 g2978 g29833 g29840 g29854 g30113 g3017
g3018 g30180 g3023 g30377 g30416 g30456 g30459 g30635 g30670 g30792 g30798 g30876 g30927 g30929 g30984 g3105 g31103 g31117 g3113 g31227 g31237 g31288 g31324 g31514 g31532
g31613 g31616 g31672 g31706 g31807 g31846 g3189 g31902 g31996 g32202 g3221 g32273 g32306 g32357 g3239 g32404 g32441 g32506 g32539 g32582 g32610 g32643 g3267 g32801 g32803
g32888 g32934 g33153 g33158 g33174 g33181 g33269 g3331 g33346 g33398 g33412 g33413 g33539 g33554 g33568 g33612 g33613 g33645 g33651 g33652 g33700 g33715 g33779 g3385 g33881
g33883 g33942 g33952 g3398 g33980 g34020 g34068 g34069 g34080 g34100 g34127 g34132 g34134 g3419 g34214 g34280 g34286 g34317 g34326 g34394 g34555 g34599 g34606 g34613 g34626
g34634 g34859 g34894 g3493 g34986 g35016 g35046 g35063 g35114 g35166 g3518 g35289 g35326 g35470 g35533 g35625 g35801 g35825 g35828 g35907 g35925 g35959 g36005 g36035 g36112
g36123 g36124 g36183 g36205 g36304 g36332 g36376 g36389 g36442 g36446 g36449 g36453 g36454 g36467 g3648 g36490 g36537 g36581 g36586 g36640 g3666 g3667 g36673 g36694 g36709
g36715 g36950 g36953 g36979 g37009 g37050 g37227 g37230 g37245 g37373 g37390 g37407 g37462 g37612 g37622 g37767 g37831 g37978 g38057 g38061 g38063 g38095 g3820 g38239 g38516
g38611 g38692 g3870 g38713 g38738 g3877 g38777 g38844 g38864 g38881 g389 g39025 g39076 g39080 g39199 g3922 g3929 g39333 g39355 g39542 g39613 g39620 g39622 g39627 g39657
g39660 g39712 g39739 g39794 g39809 g39894 g39899 g39905 g39969 g39971 g40102 g40165 g40212 g40280 g40288 g40426 g40430 g40453 g40534 g40613 g40669 g40831 g40880 g40905 g40929
g40994 g41006 g41080 g41113 g41175 g41307 g4133 g41440 g41466 g41492 g41505 g4154 g41587 g41611 g41717 g41718 g41736 g41770 g42015 g42034 g42073 g42090 g42100 g42186 g42216
g4224 g42248 g42325 g42687 g42695 g4275 g42756 g42854 g42879 g42944 g42959 g42980 g43103 g43140 g43210 g43226 g43276 g43295 g43328 g43414 g43428 g43518 g43520 g43548 g43577
g4360 g4366 g4367 g43691 g43782 g43790 g43819 g43948 g4395 g43992 g44082 g44232 g443 g44419 g44427 g44428 g44459 g44469 g44580 g44589 g44618 g44745 g44845 g4491 g44919
g44934 g44997 g45010 g45028 g45039 g45060 g45065 g45128 g45145 g45157 g45198 g45199 g45224 g45237 g45279 g45314 g45329 g45364 g45374 g45429 g45445 g45509 g45541 g45590 g45601
g45644 g45659 g45691 g45704 g45708 g4571 g4572 g45744 g45745 g4576 g45804 g45822 g4583 g45899 g46007 g46087 g46088 g46091 g46243 g46247 g4631 g46315 g46316 g46398 g46439
g46464 g46622 g4665 g46659 g46662 g46782 g46819 g46822 g4685 g46863 g46926 g46931 g46935 g46997 g4700 g47032 g47042 g47088 g47111 g47113 g47165 g47226 g47250 g47281 g47284
g47323 g47330 g47407 g47455 g47475 g47615 g47626 g47672 g47700 g47721 g47722 g47793 g47889 g479 g47960 g47989 g48068 g48095 g48131 g48134 g48195 g48225 g4824 g48285 g48318
g4833 g4837 g48387 g48466 g48496 g48623 g4864 g48645 g48650 g48659 g48693 g48703 g48737 g48866 g48952 g49028 g49072 g4915 g49185 g49207 g49219 g49220 g49223 g49278 g49418
g49445 g49489 g49557 g49588 g49615 g49675 g49676 g49728 g49734 g49876 g49887 g49912 g49921 g4997 g50056 g50232 g50233 g50336 g50499 g50550 g50640 g50642 g50680 g50723 g50789
g50801 g50802 g5081 g5082 g50873 g50906 g50907 g50969 g51010 g51126 g5117 g51174 g51238 g51261 g51274 g51317 g51400 g51532 g51554 g51589 g51695 g51796 g51820 g51882 g5196
g51970 g51989 g52005 g52013 g52057 g52067 g52094 g5224 g52267 g52383 g52410 g5258 g52608 g52632 g52633 g52720 g52754 g52792 g52923 g52939 g52947 g52992 g53019 g5302 g53120
g53225 g53271 g53338 g53378 g53458 g53509 g53565 g53592 g53599 g53790 g53866 g53953 g53962 g54002 g54011 g54025 g54216 g54240 g5425 g54294 g54572 g54627 g54628 g54655 g54774
g54803 g54973 g55004 g55021 g55023 g55074 g55204 g55206 g55268 g55312 g55363 g55366 g55375 g55488 g55498 g55502 g55512 g55568 g55585 g55605 g55717 g55765 g55814 g559 g55905
g56130 g56135 g56235 g56238 g56240 g56282 g56294 g56299 g56305 g56386 g56451 g56465 g56483 g56509 g56633 g56710 g56713 g56725 g56801 g5685 g57018 g5704 g5708 g5712 g5717
g57232 g5732 g57320 g5733 g5735 g57413 g57489 g57503 g57528 g57559 g57651 g5768 g57690 g57717 g5774 g57780 g57804 g57817 g57829 g57845 g57931 g57971 g58002 g58031 g58098
g58196 g58235 g58248 g58431 g58467 g58481 g58482 g58496 g5857 g58585 g58681 g58843 g5897 g58991 g5903 g59149 g592 g59210 g59243 g59268 g59270 g59280 g593 g59337 g59368
g59383 g59525 g59605 g59623 g59625 g59627 g59634 g59696 g59744 g59824 g59887 g59942 g59950 g60006 g60021 g60059 g60104 g60148 g6019 g60231 g60232 g60279 g60282 g60283 g60328
g60351 g60352 g60456 g60466 g60505 g60523 g60524 g60591 g60599 g60628 g607 g60718 g60756 g60771 g60782 g60800 g60810 g60861 g60972 g60992 g61018 g61066 g61070 g61106 g61128
g61194 g61226 g61304 g6132 g61421 g61479 g61633 g61783 g61794 g61808 g6181 g61814 g6183 g61831 g61999 g62035 g62069 g62070 g62205 g62294 g62376 g62381 g62386 g62474 g62580
g6259 g62590 g62592 g62621 g62701 g6273 g62849 g6291 g6293 g62936 g63076 g63213 g63265 g63301 g63563 g63573 g63737 g63765 g63783 g63798 g63825 g63846 g63923 g63928 g63936
g64083 g64097 g64104 g64179 g64253 g64270 g64283 g64342 g64347 g644 g64473 g64496 g64566 g64573 g64598 g6460 g64704 g64775 g64824 g64832 g64848 g64961 g64965 g6511 g65130
g65280 g65328 g6546 g65528 g65553 g65585 g65589 g65704 g65705 g65706 g65716 g65850 g65900 g65920 g66 g66019 g66079 g6609 g66114 g6618 g66205 g6623 g6636 g66374 g66388
g6647 g66574 g6658 g66920 g66930 g66968 g66982 g6701 g67028 g67035 g67053 g67076 g67123 g67192 g67219 g67275 g67279 g67448 g67469 g67514 g67585 g67624 g67712 g67804 g67830
g67843 g67917 g67946 g67952 g67981 g68027 g68086 g68096 g68145 g68344 g68349 g68413 g68427 g68566 g68607 g68640 g68647 g68691 g68696 g68817 g68869 g68905 g68960 g69061 g69135
g69136 g69171 g69192 g69194 g69208 g69217 g69260 g69271 g69294 g69354 g69382 g69506 g69555 g69559 g69592 g69671 g69873 g69883 g69923 g70009 g70088 g70133 g70204 g70222 g70250
g7029 g70332 g70362 g70369 g70481 g70532 g70625 g70774 g7081 g70923 g70924 g71038 g71046 g7105 g71163 g71253 g71310 g71389 g71425 g71617 g71663 g71680 g71970 g72098 g72373
g7241 g72482 g72484 g7253 g72550 g72563 g7261 g72620 g72669 g7275 g72768 g7317 g73361 g7337 g73465 g73527 g73590 g73592 g73595 g73903 g73906 g7393 g73934 g73981 g74024
g74035 g74062 g7412 g74135 g7430 g74315 g74381 g74395 g74402 g74413 g74539 g7457 g7465 g74795 g74800 g74828 g7485 g749 g7492 g74943 g74974 g75144 g75281 g7530 g75349
